Organism: Salinivirga cyanobacteriivorans. Proteins placed by automatic annotation (unreviewed entries).

Sub-pathway: N-formimidoyl-L-glutamate from L-histidine
Step 1 of 3: histidine ammonia-lyase (EC 4.3.1.3). Genes: hutH_2 (L21SP5_03472, A0A0S2I4G1)
  L-histidine = trans-urocanate + NH4(+) [RHEA:21232]
Step 2 of 3: urocanate hydratase (EC 4.2.1.49). Genes: hutU (L21SP5_03545, A0A0S2I4A0)
  4-imidazolone-5-propanoate = trans-urocanate + H2O [RHEA:13101]
Step 3 of 3: imidazolonepropionase (EC 3.5.2.7). Genes: hutI (L21SP5_03904, A0A0S2I5E2)
  4-imidazolone-5-propanoate + H2O = N-formimidoyl-L-glutamate [RHEA:23660]

Not placed at a step:
Other members. Genes: fchA (L21SP5_03905, A0A0S2I4Z5)

Pathway: L-histidine degradation into L-glutamate (amino-acid degradation) in Salinivirga cyanobacteriivorans.
